2853160.3 (emmamglass/ProbioticsAndWomensHealth): Fatty acid biosynthesis
Organism: Streptococcus vulneris
35 reactions and 12 genes.
The model file names no subsystems; reactions are grouped by the subsystem or pathway that their identifiers have in BiGG, VMH, KEGG or MetaCyc, so a group may be only a fragment of its pathway.
Identifiers like sgw:D7D53_00870 are KEGG genes, often of other species, which seem to stand in for this genome's matching genes.

1. 2enoyl-acp reductase (c4:0) (rxn31253_c), EC 1.3.1.9, 2.3.1.86
   NAD + Butyryl-ACP ⇌ NADH + But-2-enoyl-[acyl-carrier protein] + 2 H+  (cytosol)
   Genes: sgw:D7D53_00870

2. Crotonoyl-[Acyl-Carrier-Protein] Hydratase (rxn31321_c), EC 4.2.1.58
   (R)-3-Hydroxybutanoyl-[acyl-carrier protein] ⇌ H2O + But-2-enoyl-[acyl-carrier protein]  (cytosol)
   Genes: sne:SPN23F03990

3. C-acyltransferase(decarboxylating, oxoacyl- and enoyl-reducing) (rxn31275_c), EC 1.3.1.9, 2.3.1.86
   Myristoyl-ACP + NAD ⇌ (2E)-Tetradecenoyl-[acp] + NADH + 2 H+  (cytosol)
   Genes: sgw:D7D53_00870

4. Fatty-Acid Synthase (rxn31326_c), EC 2.3.1.85, 2.3.1.86, 4.2.1.59
   HMA ⇌ H2O + (2E)-Tetradecenoyl-[acp]  (cytosol)
   Genes: sne:SPN23F03990

5. Trans Dodec-2-Enoyl-[Acp] Reductase (rxn25749_c), EC 1.3.1.9, 2.3.1.86
   Dodecanoyl-ACP + NAD ⇌ (2E)-Dodecenoyl-[acp] + NADH + 2 H+  (cytosol)
   Genes: sgw:D7D53_00870

6. Fatty-Acid Synthase (rxn31325_c), EC 2.3.1.85, 2.3.1.86, 4.2.1.58
   D-3-Hydroxydodecanoyl-[acp] ⇌ H2O + (2E)-Dodecenoyl-[acp]  (cytosol)
   Genes: sne:SPN23F03990

7. 2enoyl-acp reductase (c16:0) (rxn31277_c), EC 1.3.1.9, 2.3.1.86
   hexadecanoyl-acp + NAD ⇌ (2E)-Hexadecenoyl-[acp] + NADH + H+  (cytosol)
   Genes: sgw:D7D53_00870

8. Fatty-Acid Synthase (rxn31327_c), EC 2.3.1.85, 2.3.1.86, 4.2.1.61
   R-3-hydroxypalmitoyl-acyl-carrierprotein- + 2 H+ ⇌ H2O + (2E)-Hexadecenoyl-[acp]  (cytosol)
   Genes: sne:SPN23F03990

9. Trans Oct-2-Enoyl-[Acp] Reductase (rxn25746_c), EC 1.3.1.9, 2.3.1.86
   Octanoyl-ACP + NAD ⇌ (2E)-Octenoyl-[acp] + NADH + H+  (cytosol)
   Genes: sgw:D7D53_00870

10. Fatty-Acid Synthase (rxn31323_c), EC 2.3.1.85, 2.3.1.86, 4.2.1.58
   (R)-3-Hydroxyoctanoyl-[acyl-carrier protein] ⇌ H2O + (2E)-Octenoyl-[acp]  (cytosol)
   Genes: sne:SPN23F03990

11. 2enoyl-acp reductase (c10:0) (rxn31272_c), EC 1.3.1.9, 2.3.1.86
   Decanoyl-ACP + NAD ⇌ (2E)-Decenoyl-[acp] + NADH + 2 H+  (cytosol)
   Genes: sgw:D7D53_00870

12. decenoyl-[acyl-carrier-protein] delta2-trans-delta3-cis-isomerase (rxn07455_c), EC 5.3.3.14
   (2E)-Decenoyl-[acp] ⇌ cis-3-Decenoyl-[acyl-carrier protein]  (cytosol)
   Genes: smb:smi_1686

13. Fatty-Acid Synthase (rxn31324_c), EC 2.3.1.85, 2.3.1.86, 4.2.1.58
   (R)-3-Hydroxydecanoyl-[acyl-carrier protein] ⇌ H2O + H+ + (2E)-Decenoyl-[acp]  (cytosol)
   Genes: sne:SPN23F03990

14. Trans Hex-2-Enoyl-[Acp]-Reductase (rxn25745_c), EC 1.3.1.9, 2.3.1.86
   Hexanoyl-ACP + NAD ⇌ (2E)-Hexenoyl-[acp] + NADH + H+  (cytosol)
   Genes: sgw:D7D53_00870

15. Fatty-Acid Synthase (rxn31322_c), EC 2.3.1.85, 2.3.1.86, 4.2.1.58
   D-3-Hydroxyhexanoyl-[acp] ⇌ H2O + (2E)-Hexenoyl-[acp]  (cytosol)
   Genes: sne:SPN23F03990

16. Fatty-Acyl-Acp Hydrolase (N-C8:0) (rxn34727_c), EC 3.1.2.-, 3.1.2.14
   H2O + Octanoyl-ACP ⇌ octanoate + ACP + H+  (cytosol)
   Genes: smb:smi_0721

17. Fatty-Acyl-Acp Hydrolase (N-C10:0) (rxn34719_c), EC 3.1.2.-, 3.1.2.14
   H2O + Decanoyl-ACP ⇌ Decanoate + H+ + ACP  (cytosol)
   Genes: smb:smi_0721

18. 3.1.2.21-RXN (rxn37968_c), EC 3.1.2.14
   H2O + Dodecanoyl-ACP ⇌ ddca + H+ + ACP  (cytosol)
   Genes: smb:smi_0721

19. FabD (rxn30156_c), EC 2.3.1.39, 2.3.1.85, 2.3.1.86
   Malonyl-CoA + H+ + ACP ⇌ Malonyl-acyl-carrierprotein- + CoA  (cytosol)
   Genes: smb:smi_1681

20. 3-oxo-hexanoyl-[acyl-carrier protein] synthase (rxn38482_c), EC 2.3.1.179, 2.3.1.180, 2.3.1.41
   Butyryl-ACP + Malonyl-acyl-carrierprotein- ⇌ 3-Oxohexanoyl-[acp] + CO2 + ACP  (cytosol)
   Genes: smb:smi_1679

21. 3-Hydroxyhexanoyl-[Acyl-Carrier Protein] Reductase (rxn38484_c), EC 1.1.1.100, 2.3.1.85, 2.3.1.86
   NADP + D-3-Hydroxyhexanoyl-[acp] ⇌ NADPH + 3-Oxohexanoyl-[acp]  (cytosol)
   Genes: smb:smi_0845 or smb:smi_1680

22. 3-oxoacyl-[acyl-carrier-protein] synthase (rxn31276_c), EC 2.3.1.179, 2.3.1.180, 2.3.1.41
   Myristoyl-ACP + Malonyl-acyl-carrierprotein- ⇌ 3-oxohexadecanoyl-acp + CO2 + ACP  (cytosol)
   Genes: smb:smi_1679

23. (3R)-3-Hydroxypalmitoyl-[acyl-carrier-protein]:NADP+ oxidoreductase (rxn31257_c), EC 1.1.1.100, 2.3.1.85, 2.3.1.86
   NADP + 2 H+ + R-3-hydroxypalmitoyl-acyl-carrierprotein- ⇌ NADPH + 3-oxohexadecanoyl-acp  (cytosol)
   Genes: smb:smi_0845 or smb:smi_1680

24. 3-oxo-decanoyl-[acyl-carrier protein] synthase (rxn38486_c), EC 2.3.1.179, 2.3.1.180, 2.3.1.41
   Octanoyl-ACP + Malonyl-acyl-carrierprotein- ⇌ 3-oxodecanoyl-acp + CO2 + ACP  (cytosol)
   Genes: smb:smi_1679

25. (3R)-3-Hydroxydecanoyl-[acyl-carrier-protein]:NADP+ oxidoreductase (rxn31255_c), EC 1.1.1.100, 2.3.1.85, 2.3.1.86
   NADP + (R)-3-Hydroxydecanoyl-[acyl-carrier protein] ⇌ NADPH + H+ + 3-oxodecanoyl-acp  (cytosol)
   Genes: smb:smi_0845 or smb:smi_1680

26. Beta-Ketoacyl-Acp Synthetase (rxn38490_c), EC 2.3.1.179, 2.3.1.180, 2.3.1.41
   Dodecanoyl-ACP + Malonyl-acyl-carrierprotein- ⇌ 3-oxotetradecanoyl-acp + CO2 + ACP  (cytosol)
   Genes: smb:smi_1679

27. 3-Oxo-Meristoyl-[Acyl-Carrier Protein] Reductase (rxn38492_c), EC 1.1.1.100, 2.3.1.85, 2.3.1.86
   NADP + HMA ⇌ NADPH + 3-oxotetradecanoyl-acp  (cytosol)
   Genes: smb:smi_0845 or smb:smi_1680

28. 3-oxo-octanoyl-[acyl-carrier protein] synthase (rxn38485_c), EC 2.3.1.179, 2.3.1.180, 2.3.1.41
   H+ + Hexanoyl-ACP + Malonyl-acyl-carrierprotein- ⇌ 3-oxooctanoyl-acp + CO2 + ACP  (cytosol)
   Genes: smb:smi_1679

29. (3R)-3-Hydroxyoctanoyl-[acyl-carrier-protein]:NADP+ oxidoreductase (rxn31256_c), EC 1.1.1.100, 2.3.1.85, 2.3.1.86
   NADP + (R)-3-Hydroxyoctanoyl-[acyl-carrier protein] ⇌ NADPH + H+ + 3-oxooctanoyl-acp  (cytosol)
   Genes: smb:smi_0845 or smb:smi_1680

30. Acetoacetyl-[Acyl-Carrier Protein] Synthase (rxn37965_c), EC 2.3.1.179, 2.3.1.180, 2.3.1.41
   Acetyl-ACP + Malonyl-acyl-carrierprotein- ⇌ Acetoacetyl-ACP + CO2 + ACP  (cytosol)
   Genes: smb:smi_1679

31. (3R)-3-Hydroxybutanoyl-[acyl-carrier protein]:NADP+ oxidoreductase (rxn31254_c), EC 1.1.1.100, 2.3.1.85, 2.3.1.86
   NADP + (R)-3-Hydroxybutanoyl-[acyl-carrier protein] ⇌ NADPH + Acetoacetyl-ACP  (cytosol)
   Genes: smb:smi_0845 or smb:smi_1680

32. 3-oxo-dodecanoyl-[acyl-carrier protein] synthase (rxn38487_c), EC 2.3.1.179, 2.3.1.180, 2.3.1.41
   Decanoyl-ACP + Malonyl-acyl-carrierprotein- ⇌ 3-oxododecanoyl-acp + CO2 + ACP  (cytosol)
   Genes: smb:smi_1679

33. 3-Oxo-Dodecanoyl-[Acyl-Carrier Protein] Reductase (rxn38489_c), EC 1.1.1.100, 2.3.1.85, 2.3.1.86
   NADP + D-3-Hydroxydodecanoyl-[acp] ⇌ NADPH + 3-oxododecanoyl-acp  (cytosol)
   Genes: smb:smi_0845 or smb:smi_1680

34. 3-Oxoacyl-[Acyl-Carrier-Protein] Synthase Homolog (rxn30096_c), EC 2.3.1.-, 2.3.1.179, 2.3.1.41
   H+ + hexadecanoyl-acp + Malonyl-acyl-carrierprotein- ⇌ 3-Oxostearoyl-[acp] + CO2 + ACP  (cytosol)
   Genes: smb:smi_1679

35. ACCOACr (rxn38011_c), EC 6.4.1.2
   ATP + Acetyl-CoA + H2CO3 → ADP + Phosphate + H+ + Malonyl-CoA  (cytosol)
   Genes: std:SPPN_02700 or smb:smi_1678 or sgw:D7D53_00900 or std:SPPN_02695